Pathway: Tryptophan metabolism - Piscirickettsia salmonis
KEGG pathway psal00380
Organism: Piscirickettsia salmonis (Prokaryotes > Bacteria > other Gammaproteobacteria > Piscirickettsia)
Genes are placed on KEGG's reference pathway by orthology. The organism may not use every step.
Class: Metabolism > Amino acid metabolism

Reactions:
3-Hydroxyanthranilate => Cinnavalininate. 2 3-Hydroxyanthranilate + 4 Oxygen <=> Cinnavalininate + 2 Superoxide + 2 Hydrogen peroxide + 2 H+ (R02670, EC 1.11.1.6). Catalysed by catalase: PSLF89_1927.
2-Oxoadipate => Glutaryl-CoA. 2-Oxoadipate + CoA + NAD+ <=> Glutaryl-CoA + CO2 + NADH + H+ (R01933, EC 1.2.1.-). Catalysed by dihydrolipoyl dehydrogenase: PSLF89_2098, PSLF89_3188; 2-oxoglutarate dehydrogenase E2 component (dihydrolipoamide succinyltransferase): PSLF89_899.
Acetoacetyl-CoA => Acetyl-CoA. 2 Acetyl-CoA <=> CoA + Acetoacetyl-CoA (R00238, EC 2.3.1.9). Catalysed by acetyl-CoA C-acetyltransferase: PSLF89_284, PSLF89_1679.
